Lipoprotein biosynthesis (diacylglyceryl transfer) in Winogradskyella flava

Class: Protein modification. Proteins placed by automatic annotation (unreviewed entries).

Member: phosphatidylglycerol--prolipoprotein diacylglyceryl transferase (EC 2.5.1.145). Genes: lgt (H7F21_16380, A0A842IV55)
  L-cysteinyl-[prolipoprotein] + a 1,2-diacyl-sn-glycero-3-phospho-(1'-sn-glycerol) = an S-1,2-diacyl-sn-glyceryl-L-cysteinyl-[prolipoprotein] + sn-glycerol 1-phosphate + H(+) [RHEA:56712]
